Organism: Rhinocladiella mackenziei CBS 650.93. Proteins placed by automatic annotation (unreviewed entries).

Sub-pathway: (S)-allantoin from urate
Step 1 of 3: factor independent urate hydroxylase (EC 1.7.3.3). Genes: Z518_08761 (A0A0D2GXA0)
  urate + O2 + H2O = 5-hydroxyisourate + H2O2 [RHEA:21368]

Pathway: urate degradation (purine metabolism) in Rhinocladiella mackenziei CBS 650.93.
